A KEGG organism pathway
Organism: Nocardia terpenica (Prokaryotes > Bacteria > Actinomycetota > Nocardia)
Genes are placed on KEGG's reference pathway by orthology. The organism may not use every step.

Reactions:
Feruloyl-CoA => 4-Hydroxy-3-methoxyphenyl-beta-hydroxypropanoyl-CoA. Feruloyl-CoA + H2O <=> 4-Hydroxy-3-methoxyphenyl-beta-hydroxypropanoyl-CoA (R05772, EC 4.1.2.61). Catalysed by feruloyl-CoA hydratase/lyase: CRH09_15840.
4-Hydroxy-3-methoxyphenyl-beta-hydroxypropanoyl-CoA <=> 4-Hydroxy-3-methoxy-benzaldehyde + Acetyl-CoA (R05773, EC 4.1.2.61). Catalysed by feruloyl-CoA hydratase/lyase: CRH09_15840.

This pathway is Biosynthesis of various alkaloids - Nocardia terpenica.
KEGG pathway ntp00996
Class: Metabolism > Biosynthesis of other secondary metabolites
